Root elongation

Organism: Lupinus angustifolius
Source: Plant Reactome R-LAN-9675508

Inferred computationally, by protein orthology, from the curated rice pathway; names of forms and residue numbers follow that pathway's proteins.

Parent pathway: Root structure development

Steps (the source gives no order):

Step 1. Expression of ARF1
Outputs: Homologues of ARF1
Compartment: nucleoplasm
Where:
  Homologues of ARF1 = any of LOC109345726, LOC109325538, TanjilG_10879, LOC109352595, LOC109333292

Step 2. Expression of MKK4
Outputs: Homologues of MKK4
Compartment: nucleoplasm
Where:
  Homologues of MKK4 = any of LOC109357516, LOC109351403

Step 3. Expression of MKK5
Outputs: Homologues of MKK5
Compartment: mitochondrial matrix
Where:
  Homologues of MKK5 = any of LOC109357516, LOC109351403

Step 4. Expression of MPK3
Outputs: Homologues of MPK3
Compartment: nucleoplasm
Where:
  Homologues of MPK3 = any of LOC109325073, LOC109355352, LOC109351624

Step 5. Expression of MPK6
Outputs: Homologues of MPK6
Compartment: nucleoplasm
Positive regulators: IAA
Where:
  Homologues of MPK6 = any of LOC109332753, LOC109349407, LOC109328499
  IAA = indole-3-acetic acid

Participating genes (13): LOC109325073, LOC109325538, LOC109328499, LOC109332753, LOC109333292, LOC109345726, LOC109349407, LOC109351403, LOC109351624, LOC109352595, LOC109355352, LOC109357516, TanjilG_10879